DTDP-L-rhamnose biosynthesis in Pedococcus cremeus

Class: Carbohydrate biosynthesis. Proteins placed by automatic annotation (unreviewed entries).

Other members. Genes: SAMN05216199_1014 (A0A1H9RKC8)
